# External stimuli response > pathogen > defense mechanisms > defensin activities

Organism: Vaccinium macrocarpon
Source: MapMan bin assignment (PLAZA 5.0)

External stimuli response > pathogen > defense mechanisms > defensin activities > defensin (PDF2) (1):
- vmacro19741

Identifier: 26.9.3.2
Parent bin: External stimuli response > pathogen > defense mechanisms
Child terms with annotated genes: External stimuli response > pathogen > defense mechanisms > defensin activities > defensin (PDF2) (1)
